GMP biosynthesis in Gottschalkia acidurici 9a

Class: Purine metabolism. Proteins placed by automatic annotation (unreviewed entries).

Other members. Genes: guaA (Curi_c02980, K0AU68)
